One subsystem of AGORA2 Fulvimarina pelagi HTCC2506, a genome-scale metabolic model of Fulvimarina pelagi HTCC2506, version 2.01: 10 reactions and 8 genes.

1. acyl-carrier protein synthase, EC 2.7.8.7
   apoprotein + CoA => acyl carrier protein + H+ + adenosine 3,5-bismonophosphate(4-)  (cytosol)

2. 3-methyl-2-oxobutanoate hydroxymethyltransferase, EC 2.1.2.11
   3-methyl-2-oxobutanoate + H2O + 5,10-Methylenetetrahydrofolate => 2-Dehydropantoate + 5,6,7,8-Tetrahydrofolate  (cytosol)
   Genes: FP2506_RS03630

3. 2 dehydropantoate 2 reductase, EC 1.1.1.169
   2-Dehydropantoate + H+ + NADPH <=> NADP+ + (R)-Pantoate  (cytosol)
   Genes: FP2506_RS05930 or FP2506_RS05875

4. pantothenate synthase, EC 6.3.2.1
   beta-alanine + ATP + (R)-Pantoate => AMP + H+ + (R)-Pantothenate + Diphosphate  (cytosol)
   Genes: FP2506_RS03635

5. Pantothenate Kinase, EC 2.7.1.33
   ATP + (R)-Pantothenate => D-4-Phosphopantothenate + ADP + H+  (cytosol)
   Genes: FP2506_RS02985

6. Phosphopantothenate-Cysteine Ligase, EC 6.3.2.-, 6.3.2.5
   D-4-Phosphopantothenate + ATP + L-cysteine => N-((R)-4-Phosphopantothenoyl)-L-cysteine + AMP + H+ + Diphosphate  (cytosol)
   Genes: FP2506_RS07845

7. Phosphopantothenoylcysteine Decarboxylase, EC 4.1.1.36
   N-((R)-4-Phosphopantothenoyl)-L-cysteine + H+ => CO2 + Pantetheine 4-phosphate  (cytosol)
   Genes: FP2506_RS07845 and FP2506_RS07845

8. Phosphopantetheine Adenylyltransferase (Ec 2.7.7.3)
   ATP + H+ + Pantetheine 4-phosphate => Dephospho-CoA + Diphosphate  (cytosol)
   Genes: FP2506_RS02685

9. Dephospho Coenzyme A Kinase, EC 2.7.1.24
   ATP + Dephospho-CoA => ADP + CoA + H+  (cytosol)
   Genes: FP2506_RS16150

10. (R)-4-Phosphopantothenate:L-Cysteine Ligase Ec:6.3.2.5
   D-4-Phosphopantothenate + CTP + L-cysteine => N-((R)-4-Phosphopantothenoyl)-L-cysteine + CMP + H+ + Diphosphate  (cytosol)
   Genes: FP2506_RS07845

Genes: FP2506_RS16150, FP2506_RS05930, FP2506_RS05875, FP2506_RS03630, FP2506_RS03635, FP2506_RS02985, FP2506_RS07845, FP2506_RS02685

Subsystem: CoA synthesis